A KEGG organism pathway
Organism: Thiomicrospira microaerophila (Prokaryotes > Bacteria > other Gammaproteobacteria > Thiomicrospira)
Projected from a reference pathway through KEGG orthologs, so not all of it need apply to this organism.

Reactions
* UDP-N-acetyl-alpha-D-glucosamine => UDP-N-acetyl-3-(1-carboxyvinyl)-D-glucosamine. Phosphoenolpyruvate + UDP-N-acetyl-alpha-D-glucosamine <=> UDP-N-acetyl-3-(1-carboxyvinyl)-D-glucosamine + Orthophosphate (R00660, EC 2.5.1.7). Catalysed by UDP-N-acetylglucosamine 1-carboxyvinyltransferase: murA (JX580_03305).
* UDP-N-acetyl-3-(1-carboxyvinyl)-D-glucosamine => UDP-N-acetylmuramate. UDP-N-acetylmuramate + NAD+ <=> UDP-N-acetyl-3-(1-carboxyvinyl)-D-glucosamine + NADH + H+ (R03191, EC 1.3.1.98). Catalysed by UDP-N-acetylmuramate dehydrogenase: murB (JX580_06750).
* UDP-N-acetylmuramate => UDP-N-acetylmuramoyl-L-alanine. ATP + UDP-N-acetylmuramate + L-Alanine <=> ADP + Orthophosphate + UDP-N-acetylmuramoyl-L-alanine (R03193, EC 6.3.2.8). Catalysed by UDP-N-acetylmuramate--alanine ligase: JX580_01470.
* UDP-N-acetylmuramoyl-L-alanine => UDP-N-acetylmuramoyl-L-alanyl-D-glutamate. ATP + UDP-N-acetylmuramoyl-L-alanine + D-Glutamate <=> ADP + Orthophosphate + UDP-N-acetylmuramoyl-L-alanyl-D-glutamate (R02783, EC 6.3.2.9). Catalysed by UDP-N-acetylmuramoylalanine--D-glutamate ligase: murD (JX580_01720).
* UDP-N-acetylmuramoyl-L-alanyl-gamma-D-glutamyl-L-lysine + D-Alanyl-D-alanine => UDPMurNAc(oyl-L-Ala-D-gamma-Glu-L-Lys-D-Ala-D-Ala). ATP + UDP-N-acetylmuramoyl-L-alanyl-gamma-D-glutamyl-L-lysine + D-Alanyl-D-alanine <=> ADP + Orthophosphate + UDPMurNAc(oyl-L-Ala-D-gamma-Glu-L-Lys-D-Ala-D-Ala) (R04573, EC 6.3.2.10). Catalysed by UDP-N-acetylmuramoyl-tripeptide--D-alanyl-D-alanine ligase: JX580_01710.
* UDPMurNAc(oyl-L-Ala-D-gamma-Glu-L-Lys-D-Ala-D-Ala) + di-trans,poly-cis-Undecaprenyl phosphate => MurAc(oyl-L-Ala-D-gamma-Glu-L-Lys-D-Ala-D-Ala)-diphospho-undecaprenol. UDPMurNAc(oyl-L-Ala-D-gamma-Glu-L-Lys-D-Ala-D-Ala) + di-trans,poly-cis-Undecaprenyl phosphate <=> UMP + MurAc(oyl-L-Ala-D-gamma-Glu-L-Lys-D-Ala-D-Ala)-diphospho-undecaprenol (R05629, EC 2.7.8.13). Catalysed by phospho-N-acetylmuramoyl-pentapeptide-transferase: JX580_01715.
* MurAc(oyl-L-Ala-D-gamma-Glu-L-Lys-D-Ala-D-Ala)-diphospho-undecaprenol => Undecaprenyl-diphospho-N-acetylmuramoyl-(N-acetylglucosamine)-L-alanyl-gamma-D-glutamyl-L-lysyl-D-alanyl-D-alanine. MurAc(oyl-L-Ala-D-gamma-Glu-L-Lys-D-Ala-D-Ala)-diphospho-undecaprenol + UDP-N-acetyl-alpha-D-glucosamine <=> Undecaprenyl-diphospho-N-acetylmuramoyl-(N-acetylglucosamine)-L-alanyl-gamma-D-glutamyl-L-lysyl-D-alanyl-D-alanine + UDP (R05662, EC 2.4.1.227). Catalysed by UDP-N-acetylglucosamine--N-acetylmuramyl-(pentapeptide) pyrophosphoryl-undecaprenol N-acetylglucosamine transferase: murG (JX580_01730).
* UDP-N-acetylmuramoyl-L-alanyl-D-glutamate => UDP-N-acetylmuramoyl-L-alanyl-gamma-D-glutamyl-meso-2,6-diaminopimelate. ATP + UDP-N-acetylmuramoyl-L-alanyl-D-glutamate + meso-2,6-Diaminoheptanedioate <=> ADP + Orthophosphate + UDP-N-acetylmuramoyl-L-alanyl-gamma-D-glutamyl-meso-2,6-diaminopimelate (R02788, EC 6.3.2.13). Catalysed by UDP-N-acetylmuramoyl-L-alanyl-D-glutamate--2,6-diaminopimelate ligase: JX580_01705.
* UDP-N-acetylmuramoyl-L-alanyl-gamma-D-glutamyl-meso-2,6-diaminopimelate + D-Alanyl-D-alanine => UDP-N-acetylmuramoyl-L-alanyl-D-glutamyl-6-carboxy-L-lysyl-D-alanyl-D-alanine. ATP + UDP-N-acetylmuramoyl-L-alanyl-gamma-D-glutamyl-meso-2,6-diaminopimelate + D-Alanyl-D-alanine <=> ADP + Orthophosphate + UDP-N-acetylmuramoyl-L-alanyl-D-glutamyl-6-carboxy-L-lysyl-D-alanyl-D-alanine (R04617, EC 6.3.2.10). Catalysed by UDP-N-acetylmuramoyl-tripeptide--D-alanyl-D-alanine ligase: JX580_01710.
* UDP-N-acetylmuramoyl-L-alanyl-D-glutamyl-6-carboxy-L-lysyl-D-alanyl-D-alanine + di-trans,poly-cis-Undecaprenyl phosphate => Undecaprenyl-diphospho-N-acetylmuramoyl-L-alanyl-D-glutamyl-meso-2,6-diaminopimeloyl-D-alanyl-D-alanine. UDP-N-acetylmuramoyl-L-alanyl-D-glutamyl-6-carboxy-L-lysyl-D-alanyl-D-alanine + di-trans,poly-cis-Undecaprenyl phosphate <=> UMP + Undecaprenyl-diphospho-N-acetylmuramoyl-L-alanyl-D-glutamyl-meso-2,6-diaminopimeloyl-D-alanyl-D-alanine (R05630, EC 2.7.8.13). Catalysed by phospho-N-acetylmuramoyl-pentapeptide-transferase: JX580_01715.
* Undecaprenyl-diphospho-N-acetylmuramoyl-L-alanyl-D-glutamyl-meso-2,6-diaminopimeloyl-D-alanyl-D-alanine => Undecaprenyl-diphospho-N-acetylmuramoyl-(N-acetylglucosamine)-L-alanyl-D-glutamyl-meso-2,6-diaminopimeloyl-D-alanyl-D-alanine. Undecaprenyl-diphospho-N-acetylmuramoyl-L-alanyl-D-glutamyl-meso-2,6-diaminopimeloyl-D-alanyl-D-alanine + UDP-N-acetyl-alpha-D-glucosamine <=> Undecaprenyl-diphospho-N-acetylmuramoyl-(N-acetylglucosamine)-L-alanyl-D-glutamyl-meso-2,6-diaminopimeloyl-D-alanyl-D-alanine + UDP (R05032, EC 2.4.1.227). Catalysed by UDP-N-acetylglucosamine--N-acetylmuramyl-(pentapeptide) pyrophosphoryl-undecaprenol N-acetylglucosamine transferase: murG.
* UDP-N-acetyl-3-(1-carboxyvinyl)-D-glucosamine => UDP-N-acetylmuramate. UDP-N-acetylmuramate + NADP+ <=> UDP-N-acetyl-3-(1-carboxyvinyl)-D-glucosamine + NADPH + H+ (R03192, EC 1.3.1.98). Catalysed by UDP-N-acetylmuramate dehydrogenase: murB.
* D-Alanine <=> D-Alanyl-D-alanine. ATP + 2 D-Alanine <=> ADP + Orthophosphate + D-Alanyl-D-alanine (R01150, EC 6.3.2.4). Catalysed by D-alanine-D-alanine ligase: JX580_01475.
* trans,trans-Farnesyl diphosphate => di-trans,poly-cis-Undecaprenyl diphosphate. trans,trans-Farnesyl diphosphate + 8 Isopentenyl diphosphate <=> di-trans,poly-cis-Undecaprenyl diphosphate + 8 Diphosphate (R06447, EC 2.5.1.31). Catalysed by undecaprenyl diphosphate synthase: JX580_06680.
* di-trans,poly-cis-Undecaprenyl diphosphate => di-trans,poly-cis-Undecaprenyl phosphate. di-trans,poly-cis-Undecaprenyl diphosphate + H2O <=> di-trans,poly-cis-Undecaprenyl phosphate + Orthophosphate (R05627, EC 3.6.1.27). Catalysed by undecaprenyl-diphosphatase: JX580_08200.

Other genes on the map
* JX580_10690: penicillin-binding protein 1A [K05366; EC 2.4.99.28, 3.4.16.4]
* ftsW (JX580_01725): putative lipid II flippase FtsW [K03588; EC 2.4.99.28]
* rodA (JX580_08805): rod shape-determining protein RodA [K05837; EC 2.4.99.28]
* mrdA (JX580_08800): penicillin-binding protein 2 [K05515; EC 3.4.16.4]
* JX580_01700: penicillin-binding protein 2 [K03587; EC 3.4.16.4]
* JX580_08810: D-alanyl-D-alanine carboxypeptidase [K07258; EC 3.4.16.4]

The pathway described above: Peptidoglycan biosynthesis - Thiomicrospira microaerophila
KEGG pathway tmh00550
Class: Metabolism > Glycan biosynthesis and metabolism

Peptidoglycan is a macromolecule made of long aminosugar strands cross-linked by short peptides. It forms the cell wall in bacteria surrounding the cytoplasmic membrane. The glycan strands are typically comprised of repeating N-acetylglucosamine (GlcNAc) and N-acetylmuramic acid (MurNAc) disaccharides. Each MurNAc is linked to a peptide of three to five amino acid residues. Disaccharide subunits are first assembled on the cytoplasmic side of the bacterial membrane on a polyisoprenoid anchor (lipid I and II). Polymerization of disaccharide subunits by transglycosylases and cross-linking of glycan strands by transpeptidases occur on the other side of the membrane. Bacterial cell wall biosynthesis inhibitors form a major class of antibiotics.
